Carbohydrate-active enzymes of one genome, by CAZy family (locus or protein name [GenBank protein]).
Glycoside Hydrolases (GH) in 53 proteins; GlycosylTransferases (GT) in 38 proteins; Polysaccharide Lyases (PL) in 5 proteins; Carbohydrate Esterases (CE) in 4 proteins; Carbohydrate-Binding Modules (CBM) in 14 proteins

GH2
  SR888_01335 [WQG77579.1]
  SR888_10970 [WQG76202.1]
  SR888_01240 (GalB) [WQG77560.1]
  SR888_01225 [WQG77557.1]
GH3
  SR888_13595 (BglX) [WQG76718.1]
  SR888_16280 [WQG77239.1]
  SR888_06840 [WQG78644.1]
  SR888_03655 (BglX) [WQG78023.1]
  SR888_02185 [WQG77736.1]
GH5
  SR888_02040 [WQG77710.1]
  SR888_13860 [WQG76770.1]
GH5+PL31+CBM113
  SR888_15195 [WQG77026.1]
GH13
  SR888_07790 [WQG78824.1]
  SR888_07800 [WQG78826.1]
GH15
  SR888_07175 [WQG78709.1]
GH16
  SR888_05575 [WQG78397.1]
  SR888_01200 [WQG77552.1]
  SR888_01180 [WQG77548.1]
  SR888_01135 [WQG77540.1]
  SR888_08585 [WQG75744.1]
  SR888_07710 [WQG78810.1]
  SR888_05295 [WQG78344.1]
GH20
  SR888_08255 [WQG75681.1]
  SR888_03060 [WQG77908.1]
GH23
  SR888_02545 [WQG77807.1]
GH23+CBM50+CBM50
  SR888_13280 [WQG76658.1]
GH28
  SR888_01190 [WQG77550.1]
GH29
  SR888_01160 [WQG77544.1]
  SR888_01150 [WQG77542.1]
  SR888_01115 [WQG77536.1]
GH43+CBM6
  SR888_01165 [WQG77545.1]
GH63
  SR888_16525 [WQG77287.1]
GH65
  SR888_07785 [WQG78823.1]
GH73+CBM50
  SR888_16610 [WQG77304.1]
GH82
  SR888_05490 [WQG78380.1]
  SR888_07025 [WQG78679.1]
GH86
  SR888_01215 [WQG77555.1]
GH92
  SR888_08235 [WQG78903.1]
  SR888_08250 [WQG75680.1]
GH113
  SR888_15960 [WQG77177.1]
GH117
  SR888_01175 [WQG77547.1]
  SR888_01330 [WQG77578.1]
GH127
  SR888_10985 [WQG76205.1]
GH129
  SR888_10965 [WQG76201.1]
GH130
  SR888_13890 [WQG76776.1]
GH144
  SR888_13600 [WQG76719.1]
  SR888_13605 [WQG76720.1]
GH171
  SR888_08945 [WQG75814.1]
GH173
  SR888_13885 [WQG76775.1]
  SR888_13895 [WQG76777.1]
GHnc
  SR888_10480 [WQG76108.1]
GT2
  SR888_06045 [WQG78490.1]
  SR888_03465 [WQG77987.1]
  SR888_02975 [WQG77892.1]
  SR888_15075 [WQG77004.1]
  SR888_15980 [WQG77181.1]
  SR888_06160 [WQG78512.1]
  SR888_07070 [WQG78688.1]
  SR888_00040 [WQG78904.1]
  SR888_09550 [WQG75933.1]
  SR888_02995 [WQG77896.1]
  SR888_15925 [WQG77170.1]
  SR888_06735 [WQG78623.1]
  SR888_13875 [WQG76773.1]
  SR888_03105 [WQG77917.1]
  SR888_15930 [WQG77171.1]
  SR888_06000 [WQG78481.1]
GT4
  SR888_06835 (BshA) [WQG78643.1]
  SR888_06720 [WQG78620.1]
  SR888_06690 [WQG78614.1]
  SR888_13195 [WQG76642.1]
GT5
  SR888_14750 (fragment) [WQG76945.1]
GT9
  SR888_13145 [WQG76632.1]
GT19
  SR888_16105 (LpxB) [WQG77205.1]
GT20
  SR888_07180 [WQG78710.1]
GT26
  SR888_13180 [WQG76639.1]
GT28
  SR888_09855 (MurG) [WQG75990.1]
GT30
  SR888_11890 [WQG76384.1]
GT51
  SR888_14405 (PbpC) [WQG76877.1]
  SR888_12920 [WQG76587.1]
  SR888_00835 [WQG77481.1]
GT119
  SR888_16135 (RodA) [WQG77211.1]
  SR888_09860 [WQG75991.1]
GTnc
  SR888_06740 [WQG78624.1]
  SR888_05205 [WQG78326.1]
  SR888_15590 [WQG77104.1]
  SR888_02985 [WQG77894.1]
  SR888_06235 [WQG78527.1]
  SR888_13855 [WQG76769.1]
PL6
  SR888_01915 [WQG77686.1]
PL7
  SR888_01890 [WQG77681.1]
  SR888_04630 [WQG78214.1]
PL17
  SR888_01910 [WQG77685.1]
CE2
  SR888_10395 [WQG76091.1]
CE6
  SR888_12180 [WQG76439.1]
CE11
  SR888_05040 [WQG78294.1]
CE14
  SR888_04175 (Bshb1) [WQG78125.1]
CBM13
  SR888_04335 [WQG78156.1]
CBM50
  SR888_02490 [WQG77796.1]
CBM50+CBM50+CBM50+CBM50+CBM50
  SR888_02265 [WQG77752.1]
CBM96+CBM6
  SR888_04330 [WQG78155.1]
CBM98+CBM48+GH13
  SR888_07740 [WQG78816.1]
CBM99+CBM99
  SR888_01220 [WQG77556.1]
CBM103+GH16
  SR888_03650 [WQG78022.1]
CBMnc
  SR888_08265 [WQG75683.1]

Name of this entry: Cellulophaga lytica DSMZ 7489.